Ubiquinone biosynthesis in Candidatus Chazhemtobacterium aquaticus

Genome GCF_009936135.1 (Other_Bacteria); 2 of 9 orthologous groups present.

- UbiA, 4-hydroxybenzoate polyprenyltransferase (COG0382; EC 2.5.1.39): MICH65_RS01270 (WP_161931618.1, 310 aa), MICH65_RS03620 (WP_161932049.1, 288 aa)
  an all-trans-polyprenyl diphosphate + 4-hydroxybenzoate = a 4-hydroxy-3-(all-trans-polyprenyl)benzoate + diphosphate
- UbiG, 2-polyprenyl-6-hydroxyphenol methylase (COG2227; EC 2.1.1.222): MICH65_RS02640 (WP_161931878.1, 223 aa)
  a 3-(all-trans-polyprenyl)benzene-1,2-diol + S-adenosyl-L-methionine = a 2-methoxy-6-(all-trans-polyprenyl)phenol + S-adenosyl-L-homocysteine + H(+)
Not found in this genome: UbiC (COG3161), UbiD (COG0043), UbiX (COG0163), UbiH (COG0654), AarF (COG0661), COQ7 (COG2941), COQ4 (COG5031)
